Flagellar assembly - Rhodobacter capsulatus
KEGG pathway rcp02040
Organism: Rhodobacter capsulatus (Prokaryotes > Bacteria > Alphaproteobacteria > Rhodobacter)
Genes are placed on KEGG's reference pathway by orthology. The organism may not use every step.
Class: Cellular Processes > Cell motility

[Genes]
* fliE (RCAP_rcc03518): flagellar hook-basal body complex protein FliE [K02408]
* fliF (RCAP_rcc03482): flagellar M-ring protein FliF [K02409]
* fliG (RCAP_rcc02158): flagellar motor switch protein FliG [K02410]
* fliI (RCAP_rcc03521): flagellar protein export ATPase FliI [K02412; EC 7.4.2.8]
* fliL1 (RCAP_rcc03483): flagellar basal body-associated protein FliL-1 [K02415]
* fliL2 (RCAP_rcc03512): flagellar basal body-associated protein FliL-2 [K02415]
* RCAP_rcc02591: surface presentation of antigens protein family [K02416]
* fliN (RCAP_rcc03480): flagellar motor switch protein FliN [K02417]
* fliP (RCAP_rcc03479): flagellar biosynthetic protein FliP [K02419]
* fliQ (RCAP_rcc03517): flagellar biosynthetic protein FliQ [K02420]
* fliR (RCAP_rcc00057): flagellar biosynthetic protein FliR [K02421]
* flhA (RCAP_rcc00056): flagellar biosynthesis protein FlhA [K02400]
* flhB (RCAP_rcc00058): flagellar biosynthetic protein FlhB [K02401]
* flgA (RCAP_rcc03514): flagella basal body P-ring formation protein FlgA [K02386]
* flgB (RCAP_rcc03520): flagellar basal-body rod protein; FlgB [K02387]
* flgC (RCAP_rcc03519): flagellar basal-body rod protein FlgC [K02388]
* flgD (RCAP_rcc03529): flagellar hook capping protein [K02389]
* flgE (RCAP_rcc00007): flagellar hook protein FlgE [K02390]
* flgF (RCAP_rcc03516): flagellar basal-body rod protein FlgF [K02391]
* flgG (RCAP_rcc03515): flagellar basal-body rod protein FlgG [K02392]
* flgH (RCAP_rcc03513): flagellar L-ring protein FlgH [K02393]
* flgI (RCAP_rcc00010): flagellar P-ring protein FlgI [K02394]
* flgJ (RCAP_rcc03527): flagellar protein FlgJ, putative [K02395]
* flgK (RCAP_rcc00008): flagellar hook-associated protein FlgK [K02396]
* flgL (RCAP_rcc00009): flagellar hook-associated protein FlgL [K02397]
* flaA (RCAP_rcc03525): flagellin protein [K02406]
* motA (RCAP_rcc03486): chemotaxis protein MotA [K02556]
* motB (RCAP_rcc00006): chemotaxis protein MotB [K02557]
* rpoD (RCAP_rcc03054): RNA polymerase sigma factor RpoD [K03086]
* rpoN (RCAP_rcc00568): RNA polymerase sigma-54 factor [K03092]
